Enterococcus faecium VRE1

Carbohydrate-active enzymes of this genome, by CAZy family (locus or protein name [GenBank protein]).
Taxonomy ID: 1352
Lineage: cellular organisms; Bacteria; Bacillati; Bacillota; Bacilli; Lactobacillales; Enterococcaceae; Enterococcus
Glycoside Hydrolases (GH) in 66 proteins; GlycosylTransferases (GT) in 22 proteins; Polysaccharide Lyases (PL) in 1 proteins; Carbohydrate Esterases (CE) in 5 proteins; Auxiliary Activitys (AA) in 1 proteins; Carbohydrate-Binding Modules (CBM) in 8 proteins

GH1
  FGY81_03130 [QCX21207.1]
  FGY81_01800 (AscB) [QCX20969.1]
  FGY81_15035 (LacG) [QCX23411.1]
  FGY81_10885 [QCX22608.1]
  FGY81_05080 [QCX21541.1]
  FGY81_12975 [QCX22960.1]
  FGY81_09195 (AscB) [QCX22296.1]
  FGY81_03195 [QCX21218.1]
  FGY81_01540 [QCX20923.1]
  FGY81_14740 [QCX23336.1]
  FGY81_00160 (LacG) [QCX20666.1]
  FGY81_01785 [QCX20966.1]
GH2
  FGY81_07320 (UidA) [QCX21956.1]
  FGY81_07790 [QCX22042.1]
GH3
  FGY81_07325 [QCX21957.1]
GH4
  FGY81_09200 [QCX22297.1]
  FGY81_14530 [QCX23302.1]
GH13
  FGY81_14555 (fragment) [QCX23307.1]
  FGY81_01775 [QCX20964.1]
  FGY81_14560 (GtfA) [QCX23308.1]
  FGY81_06840 [QCX21867.1]
  FGY81_02210 (TreC) [QCX21044.1]
  FGY81_13465 [QCX23051.1]
GH23
  FGY81_05190 [QCX21563.1]
  FGY81_13165 [QCX22996.1]
GH28
  FGY81_11985 [QCX22801.1]
  FGY81_11950 [QCX22795.1]
GH32
  FGY81_00220 [QCX20677.1]
  FGY81_14685 [QCX23328.1]
  FGY81_14840 [QCX23354.1]
  FGY81_14325 [QCX23274.1]
GH36
  FGY81_14760 [QCX23340.1]
  FGY81_07795 [QCX22043.1]
  FGY81_14550 [QCX23306.1]
  FGY81_15100 [QCX23395.1]
GH38
  FGY81_13030 [QCX22970.1]
  FGY81_12090 [QCX22821.1]
GH43
  FGY81_11215 [QCX22665.1]
GH43+CBM91
  FGY81_11965 [QCX22798.1]
GH51
  FGY81_11245 [QCX22671.1]
  FGY81_11220 [QCX22666.1]
GH53+CBM61
  FGY81_00175 [QCX20669.1]
GH65
  FGY81_13430 [QCX23044.1]
  FGY81_02000 [QCX21005.1]
GH73
  FGY81_12900 [QCX22946.1]
  FGY81_13920 [QCX23211.1]
  FGY81_07400 [QCX21970.1]
  FGY81_05740 [QCX21666.1]
  FGY81_02165 [QCX21036.1]
  FGY81_13205 [QCX23002.1]
GH73+CBM50
  FGY81_06365 [QCX21779.1]
GH73+CBM50+CBM50+CBM50+CBM50+CBM50+CBM50
  FGY81_12280 [QCX22852.1]
GH78
  FGY81_06715 [QCX21845.1]
GH85
  FGY81_01060 (fragment) [QCX20833.1]
GH88
  FGY81_09960 [QCX22440.1]
  FGY81_09970 [QCX22442.1]
GH92
  FGY81_12105 [QCX22824.1]
GH105
  FGY81_11990 [QCX22802.1]
  FGY81_01120 [QCX20845.1]
GH113
  FGY81_14785 [QCX23344.1]
GH125
  FGY81_12095 [QCX22822.1]
GH154
  FGY81_09965 [QCX22441.1]
GH170
  FGY81_03315 [QCX21239.1]
  FGY81_06285 [QCX21763.1]
GH172
  FGY81_03585 [QCX21288.1]
GT1
  FGY81_04920 [QCX21515.1]
GT2
  FGY81_04325 [QCX21422.1]
  FGY81_04330 [QCX23126.1]
  FGY81_04230 [QCX21405.1]
  FGY81_01900 [QCX20986.1]
  FGY81_04305 [QCX23124.1]
  FGY81_02790 [QCX21146.1]
  FGY81_01305 [QCX20881.1]
  FGY81_04240 [QCX21407.1]
GT2+GT2
  FGY81_04290 [QCX21417.1]
GT4
  FGY81_09060 [QCX22272.1]
  FGY81_04545 [QCX21460.1]
  FGY81_04340 [QCX23128.1]
  FGY81_04550 [QCX21461.1]
GT28
  FGY81_04060 (MurG) [QCX21374.1]
GT51
  FGY81_06415 [QCX21789.1]
  FGY81_09265 [QCX22308.1]
  FGY81_12075 [QCX22818.1]
GT119
  FGY81_05960 [QCX21707.1]
  FGY81_07085 [QCX21913.1]
  FGY81_02825 [QCX21152.1]
GTnc
  FGY81_04235 [QCX21406.1]
PL9
  FGY81_02710 [QCX21131.1]
CE4
  FGY81_09625 [QCX22375.1]
CE7
  FGY81_14745 [QCX23337.1]
CE8
  FGY81_11975 (fragment) [QCX22800.1]
CE9
  FGY81_05665 (NagA) [QCX21652.1]
CE12
  FGY81_12055 [QCX22814.1]
AA10
  FGY81_04460 [QCX21445.1]
CBM34+GH13
  FGY81_06990 [QCX21895.1]
CBM50
  FGY81_06095 [QCX21729.1]
  FGY81_02475 [QCX21090.1]
  FGY81_05605 [QCX21645.1]